Organism: Bacillus gobiensis. Proteins placed by automatic annotation (unreviewed entries).

Sub-pathway: L-cysteine from L-serine
Step 1 of 2: serine O-acetyltransferase (EC 2.3.1.30). Genes: AM592_18480 (A0A0M3RAJ8)
  L-serine + acetyl-CoA = O-acetyl-L-serine + CoA [RHEA:24560]
Step 2 of 2: cysteine synthase (EC 2.5.1.47). Genes: AM592_18300 (A0A0M4FM38), AM592_10915 (A0A0M4FRM7), AM592_16400 (A0A0M5JCB4)
  O-acetyl-L-serine + hydrogen sulfide = L-cysteine + acetate [RHEA:14829]

Pathway: L-cysteine biosynthesis (amino-acid biosynthesis) in Bacillus gobiensis.
